# Multi-process regulation > SnRK1-kinase regulatory system > SnRK1 protein kinase complex > regulatory subunit beta

Organism: Oryza sativa ssp. japonica
Source: MapMan bin assignment (PLAZA 5.0)

Genes assigned to this bin (4):
- LOC4344345 (SNF1-related protein kinase regulatory subunit beta-1)
- LOC4339173 (SNF1-related protein kinase regulatory subunit beta-1)
- LOC4346871 (SNF1-related protein kinase regulatory subunit beta-3)
- LOC4332663 (SNF1-related protein kinase regulatory subunit beta-1)

Identifier: 27.3.1.2
Parent bin: Multi-process regulation > SnRK1-kinase regulatory system > SnRK1 protein kinase complex
